Fructose and mannose metabolism in Fusobacterium hwasookii ChDC F206
Subsystem of 1307443.5 (emmamglass/PATHGENN), a genome-scale metabolic model of Fusobacterium hwasookii ChDC F206. It holds 5 reactions and 8 genes.
The model file names no subsystems; reactions are grouped by the subsystem or pathway that their identifiers have in BiGG, VMH, KEGG or MetaCyc, so a group may be only a fragment of its pathway.
The model names genes by KEGG entries, such as dat:HRM2_08670. These are probably homologs, not this organism's own genes.

- D-Mannitol + Protein N-pros-phosphohistidine <=> Protein histidine + 1-O-phosphonato-D-mannitol in the cytosol. Protein-N(pai)-phosphohistidine:sugar N(pai)-phosphotransferase (EC 2.7.1.69), encoded by dat:HRM2_08670.
- D-Fructose + Protein N-pros-phosphohistidine <=> D-fructose-1-phosphate + Protein histidine in the cytosol. Protein-N(pai)-phosphohistidine:sugar N(pai)-phosphotransferase (EC 2.7.1.69), encoded by pvi:Cvib_0695 or fhw:RN87_04580 or fnu:FN1491.
- ATP + D-fructose-1-phosphate <=> ADP + H+ + D-fructose-1,6-bisphosphate in the cytosol. Fructose-1-Phosphate Kinase (EC 2.7.1.56), encoded by fhw:RN87_04585.
- D-fructose-1-phosphate <=> D-Glyceraldehyde + Glycerone-phosphate in the cytosol. D-Fructose 1-phosphate D-glyceraldehyde-3-phosphate-lyase (EC 4.1.2.13), encoded by fhw:RN87_10330.
- D-Allose 6-phosphate <=> Allulose 6-phosphate in the cytosol. D-Allose-6-Phosphate Aldose-Ketose-Isomerase (EC 5.3.1.-), encoded by fnt:HMPREF0405_01351 or pcay:FRD00_24375.